Fructose and mannose metabolism in Lactobacillus amylovorus GRL1118
Subsystem of AGORA2 Lactobacillus amylovorus GRL1118, a genome-scale metabolic model of Lactobacillus amylovorus GRL1118, version 2.01. It holds 18 reactions and 14 genes.
Reactions are grouped by the subsystem they have in other AGORA2 strains.

1. ATP:D-allose 6-phosphotransferase (A6PT)
   D-Allose + ATP <=> ADP + D-Allose 6-phosphate + H+  (cytoplasm)
   Genes: LAB52_RS07490

2. ATP:erythritol 4-phosphotransferase (ETLPT)
   ATP + Erythritol <=> ADP + D-Erythritol 4-phosphate  (cytoplasm)
   Genes: glpK or glpK

3. Fucokinase (FK), EC 2.7.1.52
   ATP + L-fucose => ADP + L-Fucose 1-phosphate + H+  (cytoplasm)
   Genes: pfkB or pfkB

4. Hexokinase (D-Mannose:ATP) (HEX4), EC 2.7.1.1, 2.7.1.7
   ATP + D-Mannose => ADP + H+ + D-Mannose 6-phosphate  (cytoplasm)

5. Mannose-6-Phosphate Isomerase (MAN6PI), EC 5.3.1.8
   D-Mannose 6-phosphate <=> D-Fructose 6-phosphate  (cytoplasm)
   Genes: manA or manA

6. ADP:D-fructose-6-phosphate 1-phosphotransferase (ADP1P)
   ADP + D-Fructose 6-phosphate <=> AMP + D-Fructose 1,6-bisphosphate + H+  (cytoplasm)
   Genes: rbsK or rbsK

7. ITP:D-fructose-6-phosphate 1-phosphotransferase (ITPF6PT)
   D-Fructose 6-phosphate + ITP(3-) <=> D-Fructose 1,6-bisphosphate + H+ + IDP(3-)  (cytoplasm)
   Genes: LAB52_RS09380 or LAB52_RS09385

8. D-Fructose-6-phosphate D-erythrose-4-phosphate-lyase (F6PE4PL), EC 4.1.2.22
   D-Fructose 6-phosphate + phosphate => Acetyl phosphate + D-Erythrose 4-phosphate + H2O  (cytoplasm)
   Genes: LAB52_RS03115

9. UTP:D-Fructose-6-Phosphate 1-Phosphotransferase (r0191)
   D-Fructose 6-phosphate + UTP => D-Fructose 1,6-bisphosphate + H+ + UDP  (cytoplasm)
   Genes: LAB52_RS09380 or LAB52_RS09385

10. Alpha-galactosidase (EC 3.2.1.22) (MANA4)
   H2O + mannotriose (beta-1,4) <=> D-Galactose + Melibiose  (cytoplasm)
   Genes: LAB52_RS07285 or LAB52_RS07285

11. Rhamnulose-1-phosphate aldolase (RMPA), EC 4.1.2.19
   L-Rhamnulose 1-phosphate <=> Dihydroxyacetone phosphate + (S)-lactaldehyde  (cytoplasm)
   Genes: LAB52_RS03115

12. D-Fructose 1-Phosphate D-Glyceraldehyde-3-Phosphate-Lyase (FBA2), EC 4.1.2.13
   D-Fructose 1-phosphate <=> Dihydroxyacetone phosphate + D-Glyceraldehyde  (cytoplasm)
   Genes: LAB52_RS07890

13. Triokinase (TRIOK), EC 2.7.1.28
   ATP + D-Glyceraldehyde => ADP + Glyceraldehyde 3-phosphate + H+  (cytoplasm)
   Genes: LAB52_RS03700 or LAB52_RS03700

14. salicylaldehyde:NAD+ oxidoreductase (SCALDOR)
   H2O + NAD+ + Salicylaldehyde <=> 2 H+ + NADH + Salicylic acid, o-Hydroxybenzoic acid  (cytoplasm)
   Genes: LAB52_RS04385 or LAB52_RS04385

15. xylose isomerase (XYLI2), EC 5.3.1.5
   D-glucose <=> D-Fructose  (cytoplasm)
   Genes: LAB52_RS03880 or LAB52_RS03880

16. Hexokinase (D-Fructose:ATP) (HEX7), EC 2.7.1.1, 2.7.1.4
   ATP + D-Fructose => ADP + D-Fructose 6-phosphate + H+  (cytoplasm)

17. Ketohexokinase (KHK), EC 2.7.1.3
   ATP + D-Fructose => ADP + D-Fructose 1-phosphate + H+  (cytoplasm)
   Genes: coaA or coaA

18. UTP:D-Tagatose 6-phosphate 1-phosphotransferase (r0612)
   D-Tagatose 6-phosphate + UTP <=> H+ + D-Tagatose 1,6-biphosphate + UDP  (cytoplasm)
   Genes: LAB52_RS09380 or LAB52_RS09385